L-proline biosynthesis in Geofilum rubicundum JCM 15548

Class: Amino-acid biosynthesis. Proteins placed by automatic annotation (unreviewed entries).

Sub-pathway: L-glutamate 5-semialdehyde from L-glutamate
Step 1 of 2: glutamate 5-kinase (EC 2.7.2.11). Genes: proB (JCM15548_11237, A0A0E9LW42)
  L-glutamate + ATP = L-glutamyl 5-phosphate + ADP [RHEA:14877]
Step 2 of 2: glutamate-5-semialdehyde dehydrogenase (EC 1.2.1.41). Genes: proA (JCM15548_11238, A0A0E9LVD9)
  L-glutamate 5-semialdehyde + phosphate + NADP(+) = L-glutamyl 5-phosphate + NADPH + H(+) [RHEA:19541]

Sub-pathway: L-proline from L-glutamate 5-semialdehyde
Step 1 of 1: pyrroline-5-carboxylate reductase (EC 1.5.1.2). Genes: proC (JCM15548_11236, A0A0E9LV01)
  L-proline + NADP(+) = (S)-1-pyrroline-5-carboxylate + NADPH + 2 H(+) [RHEA:14109]
  L-proline + NAD(+) = (S)-1-pyrroline-5-carboxylate + NADH + 2 H(+) [RHEA:14105]

Not placed at a step:
Other members. Genes: JCM15548_12851 (A0A0E9M0B0)
